Mismatch repair - Parasteatoda tepidariorum (common house spider)
KEGG pathway ptep03430
Organism: Parasteatoda tepidariorum (common house spider) (Eukaryotes > Animals > other Arthropods > Chelicerates)
The steps and any description are KEGG's general ones. This genome's genes are matched to them by orthology.
Class: Genetic Information Processing > Replication and repair

## Genes
  mtSSB (107454100): single-stranded DNA-binding protein, mitochondrial isoform X1 [K03111]
  Mlh1 (107457296): DNA mismatch repair protein Mlh1 isoform X1 [K08734]
  107448365: DNA mismatch repair protein Msh6 [K08737]
  107442808: DNA mismatch repair protein Msh2 [K08735]
  107437796: DNA mismatch repair protein Msh3 [K08736]
  107451793: DNA mismatch repair protein Mlh3 [K08739]
  Gnf1 (107447890): replication factor [K10754]
